One subsystem of EMBL GEMs Buttiauxella ferragutiae ATCC 51602, a genome-scale metabolic model of Buttiauxella ferragutiae ATCC 51602: 15 reactions and 25 genes.
The model file names no subsystems; reactions are grouped by the subsystem or pathway that their identifiers have in BiGG, VMH, KEGG or MetaCyc, so a group may be only a fragment of its pathway.

1. Aspartate kinase, EC 2.7.2.4
   L-Aspartate + ATP <-> 4-Phospho-L-aspartate + ADP  (cytosol)
   Genes: WP_064541285.1 or WP_064541679.1 or WP_064543385.1

2. Aspartate-semialdehyde dehydrogenase, EC 1.2.1.11
   L-Aspartate 4-semialdehyde + Nicotinamide adenine dinucleotide phosphate + Phosphate <-> 4-Phospho-L-aspartate + H+ + Nicotinamide adenine dinucleotide phosphate - reduced  (cytosol)
   Genes: WP_064542728.1 or WP_064544753.1

3. L-allo-threonine dehydrogenase, EC 1.1.1.381
   L-Allo-threonine + Nicotinamide adenine dinucleotide phosphate <-> L-2-Amino-3-oxobutanoate + H+ + Nicotinamide adenine dinucleotide phosphate - reduced  (cytosol)
   Genes: WP_064546315.1

4. Homoserine dehydrogenase (NADPH), EC 1.1.1.3
   L-Homoserine + Nicotinamide adenine dinucleotide phosphate <-> L-Aspartate 4-semialdehyde + H+ + Nicotinamide adenine dinucleotide phosphate - reduced  (cytosol)
   Genes: WP_064541679.1 or WP_064543385.1

5. Dihydrodipicolinate synthase
   L-Aspartate 4-semialdehyde + Pyruvate -> 2,3-Dihydrodipicolinate + H+ + 2 H2O  (cytosol)
   Genes: WP_064543426.1 or WP_064544515.1 or WP_064546691.1 or WP_064548816.1

6. Dihydrodipicolinate reductase (NADPH), EC 1.3.1.26
   2,3-Dihydrodipicolinate + H+ + Nicotinamide adenine dinucleotide phosphate - reduced -> Nicotinamide adenine dinucleotide phosphate + 2,3,4,5-Tetrahydrodipicolinate  (cytosol)
   Genes: WP_064543459.1

7. Tetrahydrodipicolinate succinylase, EC 2.3.1.117
   H2O + Succinyl-CoA + 2,3,4,5-Tetrahydrodipicolinate -> Coenzyme A + N-Succinyl-2-L-amino-6-oxoheptanedioate  (cytosol)
   Genes: WP_064539786.1 or WP_064540270.1 or WP_064540304.1

8. Succinyldiaminopimelate transaminase, EC 2.6.1.17
   2-Oxoglutarate + N-Succinyl-LL-2,6-diaminoheptanedioate <-> L-Glutamate + N-Succinyl-2-L-amino-6-oxoheptanedioate  (cytosol)
   Genes: WP_064542909.1 or WP_064547587.1

9. Homoserine kinase, EC 2.7.1.39
   ATP + L-Homoserine -> ADP + H+ + O-Phospho-L-homoserine  (cytosol)
   Genes: WP_064543387.1

10. Threonine synthase, EC 4.2.3.1
   H2O + O-Phospho-L-homoserine -> Phosphate + L-Threonine  (cytosol)
   Genes: WP_064543389.1

11. Phospho-L-threonine phosphatase (periplasmic), EC 3.1.3
   H2O + L-Threonine O-3-phosphate -> Phosphate + L-Threonine  (periplasm)
   Genes: WP_064541206.1

12. Succinyl-diaminopimelate desuccinylase, EC 3.5.1.18
   H2O + N-Succinyl-LL-2,6-diaminoheptanedioate -> LL-2,6-Diaminoheptanedioate + Succinate  (cytosol)
   Genes: WP_064544529.1 or WP_064545628.1

13. Diaminopimelate epimerase, EC 5.1.1.7
   LL-2,6-Diaminoheptanedioate <-> Meso-2,6-Diaminoheptanedioate  (cytosol)
   Genes: WP_064541528.1

14. Diaminopimelate decarboxylase, EC 4.1.1.20
   Meso-2,6-Diaminoheptanedioate + H+ -> CO2 + L-Lysine  (cytosol)
   Genes: WP_064543756.1

15. Lysine decarboxylase, EC 4.1.1.18
   H+ + L-Lysine -> 1,5-Diaminopentane + CO2  (cytosol)
   Genes: WP_064539756.1 or WP_064548826.1

Subsystem: Threonine and Lysine Metabolism